Pathway: Carotenoid biosynthesis - Catellatospora sp. IY07-71
KEGG pathway cati00906
Organism: Catellatospora sp. IY07-71 (Prokaryotes > Bacteria > Actinomycetota > Catellatospora)
Derived from the reference map by orthology, which does not show that the pathway is active here.
Class: Metabolism > Metabolism of terpenoids and polyketides

Lycopene biosynthesis, geranylgeranyl-PP => lycopene (module M00097, complete in this genome)
Step 1: Geranylgeranyl diphosphate => Prephytoene diphosphate. 2 Geranylgeranyl diphosphate <=> Diphosphate + Prephytoene diphosphate (R02065, EC 2.5.1.32). Catalysed by 15-cis-phytoene synthase: crtB_2 (CS0771_70280), crtB_1 (CS0771_01860).
Step 2: Prephytoene diphosphate => 15-cis-Phytoene. Prephytoene diphosphate <=> Diphosphate + 15-cis-Phytoene (R04218, EC 2.5.1.32). Catalysed by 15-cis-phytoene synthase: crtB_2, crtB_1.
Step 3: 15-cis-Phytoene => 15,9'-dicis-Phytofluene. Reaction R09653. No gene is listed for this step.
Step 4: 15,9'-dicis-Phytofluene => 9,15,9'-tricis-zeta-Carotene. Reaction R09654. No gene is listed for this step.
Step 5: 9,15,9'-tricis-zeta-Carotene => 9,9'-dicis-zeta-Carotene. Reaction R09655. No gene is listed for this step.
Step 6: 9,9'-dicis-zeta-Carotene => 7,9,9'-tricis-Neurosporene. Reaction R09656. No gene is listed for this step.
Step 7: 7,9,9'-tricis-Neurosporene => 7,9,7',9'-tetracis-Lycopene. Reaction R09658. No gene is listed for this step.
Step 8: 7,9,7',9'-tetracis-Lycopene => Lycopene. Reaction R07512. No gene is listed for this step.
Step 9: From the product of step 2: 15-cis-Phytoene => all-trans-Phytofluene. 15-cis-Phytoene + Acceptor <=> all-trans-Phytofluene + Reduced acceptor (R09692, EC 1.3.99.28, 1.3.99.29, 1.3.99.31). Catalysed by phytoene desaturase: CS0771_70260, CS0771_15110.
Step 10: all-trans-Phytofluene => all-trans-zeta-Carotene. all-trans-Phytofluene + Acceptor <=> all-trans-zeta-Carotene + Reduced acceptor (R04787, EC 1.3.99.28, 1.3.99.29, 1.3.99.31). Catalysed by phytoene desaturase: CS0771_70260, CS0771_15110.
Step 11: all-trans-zeta-Carotene => all-trans-Neurosporene. all-trans-zeta-Carotene + Reduced acceptor + Oxygen <=> all-trans-Neurosporene + 2 H2O + Acceptor (R04798, EC 1.3.99.26, 1.3.99.28, 1.3.99.31). Catalysed by phytoene desaturase: CS0771_70260, CS0771_15110.
Step 12: all-trans-Neurosporene => Lycopene. all-trans-Neurosporene + Reduced acceptor + Oxygen <=> Lycopene + Acceptor + 2 H2O (R04800, EC 1.3.99.26, 1.3.99.31). Catalysed by phytoene desaturase: CS0771_70260, CS0771_15110.

Zeaxanthin biosynthesis, lycopene => beta-carotene => zeaxanthin (module M01045, partly present)
Step 1: Lycopene <=> gamma-Carotene (R05341, EC 5.5.1.19). Catalysed by lycopene beta-cyclase: CS0771_70290.
Step 2: gamma-Carotene <=> beta-Carotene (R03824, EC 5.5.1.19). Catalysed by lycopene beta-cyclase: CS0771_70290.
Step 3: beta-Carotene => beta-Cryptoxanthin. Reaction R07558. No gene is listed for this step.
Step 4: beta-Cryptoxanthin => Zeaxanthin. Reaction R07559. No gene is listed for this step.

Further reactions
Prephytoene diphosphate => 15-cis-Phytoene. Prephytoene diphosphate <=> all-trans-Phytoene + Diphosphate (R07270, EC 2.5.1.32). Catalysed by 15-cis-phytoene synthase: crtB_2, crtB_1.

Modules complete in this genome
Lycopene biosynthesis, geranylgeranyl-PP => lycopene (M00097)
